Aminobenzoate degradation in Neisseria dumasiana
Subsystem of 1931275.8 (emmamglass/ProbioticsAndWomensHealth), a genome-scale metabolic model of Neisseria dumasiana. It holds 4 reactions and 6 genes.
The model file names no subsystems; reactions are grouped by the subsystem or pathway that their identifiers have in BiGG, VMH, KEGG or MetaCyc, so a group may be only a fragment of its pathway.
The model names genes by KEGG entries, such as phr:C6569_00880. These are probably homologs, not this organism's own genes.

- Vanillin + H2O + NAD <=> Vanillate + NADH + 2 H+ in the cytosol. vanillin:NAD oxidoreductase (EC 1.2.1.67), encoded by phr:C6569_00880.
- Benzamide + H2O => Benzoate + NH3 in the cytosol. Acylamide aminohydrolase (EC 3.5.1.4), encoded by lagg:B0E33_10030 or nci:NCTC10296_00205 or vei:Veis_0353.
- Cyanobenzene + 2 H2O <=> NH3 + Benzoate in the cytosol. Nitrile aminohydrolase (EC 3.5.5.1), encoded by dar:Daro_3329.
- 4-Hydroxybenzoate + H+ => Phenol + CO2 in the cytosol. 4-Hydroxybenzoate Carboxy-Lyase (Phenol-Forming) (EC 4.1.1.61), encoded by nzo:SAMEA4504057_1866.

Genes: phr:C6569_00880, lagg:B0E33_10030, nci:NCTC10296_00205, vei:Veis_0353, dar:Daro_3329, nzo:SAMEA4504057_1866